One subsystem of Gut microbiome atlas model msp_1069, a genome-scale metabolic model of unclassified Clostridiales 2 (metagenomic species pangenome msp_1069): 3 reactions.
The model file names no subsystems; reactions are grouped by the subsystem or pathway that their identifiers have in BiGG, VMH, KEGG or MetaCyc, so a group may be only a fragment of its pathway.

- ABEE + 6-hydroxymethyl dihydropterin => H2O + Dihydropteroate in the cytosol. 2-Amino-4-hydroxy-6-hydroxymethyl-7,8-dihydropteridine:4- (EC 2.5.1.15), no gene assigned.
- ABEE + 2-Amino-4-hydroxy-6-hydroxymethyl-7-8-dihydropteridinediphosphate => PPi + Dihydropteroate in the cytosol. 2-Amino-4-hydroxy-6-hydroxymethyl-7,8-dihydropteridine- (EC 2.5.1.15), no gene assigned.
- 7,8-Dihydroneopterin 3'-triphosphate <=> H+ + Triphosphate + 6-Pyruvoyltetrahydropterin in the cytosol. 2-Amino-4-hydroxy-6-(erythro-1,2,3-trihydroxypropyl) (EC 4.2.3.12), no gene assigned.

Subsystem: Folate biosynthesis